Pectin degradation in Mycena sanguinolenta

Class: Glycan metabolism. Proteins placed by automatic annotation (unreviewed entries).

Sub-pathway: 2-dehydro-3-deoxy-D-gluconate from pectin
Step 1 of 5: pectinesterase (EC 3.1.1.11). Genes: MSAN_01765500 (A0A8H6XXH8), MSAN_01728400 (A0A8H6XZS6), MSAN_00953300 (A0A8H6YY49), MSAN_00291200 (A0A8H6ZC09), MSAN_00954200 (A0A8H7DA60)
  [(1->4)-alpha-D-galacturonosyl methyl ester](n) + n H2O = [(1->4)-alpha-D-galacturonosyl](n) + n methanol + n H(+) [RHEA:22380]

Not placed at a step:
Other members. Genes: MSAN_01781400 (A0A8H6XXU2), MSAN_01332700 (A0A8H6YF53), MSAN_01343200 (A0A8H6YGC6), MSAN_00954500 (A0A8H7DCD8)
